Carbohydrate metabolism > sucrose metabolism > degradation > invertase activities
Magnolia biondii, MapMan bin assignment (PLAZA 5.0)

Identifier: 3.1.4.1
Parent bin: Carbohydrate metabolism > sucrose metabolism > degradation
Child terms with annotated genes: Carbohydrate metabolism > sucrose metabolism > degradation > invertase activities > acid beta-fructofuranosidase (CWIN) (1); Carbohydrate metabolism > sucrose metabolism > degradation > invertase activities > acid beta-fructofuranosidase (VIN) (2); Carbohydrate metabolism > sucrose metabolism > degradation > invertase activities > alkaline sucrose-specific invertase (CIN) (6)

Carbohydrate metabolism > sucrose metabolism > degradation > invertase activities > acid beta-fructofuranosidase (CWIN) (1):
- MBI17_g29782_MAGBIO

Carbohydrate metabolism > sucrose metabolism > degradation > invertase activities > acid beta-fructofuranosidase (VIN) (2):
- MBI04_g11430_MAGBIO
- MBI04_g36066_MAGBIO

Carbohydrate metabolism > sucrose metabolism > degradation > invertase activities > alkaline sucrose-specific invertase (CIN) (6):
MBI05_g37450_MAGBIO, MBI09_g27602_MAGBIO, MBI17_g09749_MAGBIO, MBI13_g30272_MAGBIO, MBI19_g03288_MAGBIO, MBI01_g33953_MAGBIO
